# Biosynthesis of enediyne antibiotics - Mycolicibacterium monacense
KEGG pathway mmon01059
Organism: Mycolicibacterium monacense (Prokaryotes > Bacteria > Actinomycetota > Mycolicibacterium)
Genes are placed on KEGG's reference pathway by orthology. The organism may not use every step.
Class: Metabolism > Metabolism of terpenoids and polyketides

Enediyne natural products are potent antitumor antibiotics produced by a variety of Actinomycetes. Enediyne has a unique structure consisting of three building blocks: aromatic, sugar and enediyne core. The enediyne core contains two acetylenic groups conjugated to a double bond in a 9- or 10-membered ring, and it is synthesized by an iterative type I polyketide synthase and other tailoring proteins. The 10-membered enediyne such as calicheamicin also contains an allylic trisulfide group, which acts as a trigger for diradical formation. This diagram shows the biosynthesis of C-1027, maduropeptin, neocarzinostatin, kedarcidin and calicheamicin. Some aromatic moieties are synthesized via iterative type I polyketide synthases, and others are derived from chorismate and aromatic amino acids such as tyrosine and azatyrosine. Finally, the aromatic and sugar building blocks are attached to the enediyne core by acyltransferases, condensation enzymes and glucosyltransferases.

Reactions:
  Malonyl-CoA => 6-Methylsalicylate. Acetyl-CoA + 3 Malonyl-CoA + NADPH + H+ <=> 6-Methylsalicylate + 4 CoA + 3 CO2 + NADP+ + H2O (R07253, EC 2.3.1.165). Catalysed by 6-methylsalicylic acid synthase: EWR22_17970.

Other genes on the map:
  EWR22_08460: epoxide hydrolase [K21159]
  EWR22_24060: epoxide hydrolase [K21159]
